CILP
Organism: Homo sapiens
Evidence: text mining, prediction, high-throughput screens or automatic expansion of pathway diagrams; not curated as such by hand
Identifier: O75339
Protein name: Cartilage intermediate layer protein 1

Text-mined or predicted regulation:
- Transcription factors without a cited paper, each regulates transcription of CILP: CEBPA, CTCF, EGR1, FOXA1 [PAZAR, DoRothEA confidence D]; ESR1 [ENCODE-proximal, PAZAR, DoRothEA confidence D]